Clusters of the STRING functional association network
Organism: Helianthus annuus

Tubulin, C-terminal, and Rab subfamily of small GTPases: A0A251SQR2, A0A251ST28, TBB5, RAB7-2, TBB9, A0A251TY54, A0A251TZG6, TBB2-2, TBB1-2, TBA-2, A0A251V7F1, A0A251VET9, A0A251VQM5, A0A251VS82
Beta tubulin, autoregulation binding site, and Alpha tubulin: TBB5, TBB9, A0A251TY54, A0A251VET9, A0A251VS82
Eukaryotic 43S preinitiation complex: A0A251SAQ5, A0A251UDA5, EIF2, A0A251UEW7, A0A251VKE1, A0A251VNC8
Beta tubulin, autoregulation binding site, and Alpha tubulin: A0A251SQR2, A0A251TZG6, TBB2-2, A0A251V7F1, A0A251VQM5
Tubulin, C-terminal: RAB7, TBA, TBA1-2, TBB4, A0A251UID3
Microtubule plus-end binding, and Beta tubulin, autoregulation binding site: TBA1, A0A251SS97, A0A251T5J7, TBB2, A0A251UNA4, ATEB1B, MOR1, Q94EN1_HELAN
Mixed, incl. Microtubule plus-end binding, and Beta tubulin: A0A251RWZ6, A0A251SAM1, TBB, A0A251T744, A0A251TG27, A0A251TI46, A0A251TL44, A0A251TMR0, A0A251TRS3, A0A251U938, A0A251UPU2, ATEB1C
Mixed, incl. EB1, C-terminal, and Tubulin/FtsZ family, GTPase domain: A0A251RWZ6, A0A251SAM1, A0A251TI46, A0A251TL44, ATEB1C
Tubulin complex assembly, and CAP Gly-rich domain: KIS, POR, A0A251RXH6, A0A251THX3, A0A251TSJ4, TTN5, A0A251UHG0, A0A251UPC7, TTN1, A0A251V669, A0A251V9T1, A0A251VGL2
Tubulin complex assembly: POR, TTN5, A0A251UPC7, TTN1, A0A251VGL2
Mixed, incl. Dynein complex, and Calcium-binding protein KIC/PBP1/KRP1: A0A251RKS6, A0A251RLL4, A0A251RM29, A0A251RMA0, A0A251RNA9, A0A251RT70, MEE11, ATROPGEF11, A0A251S1W3, TBL25, A0A251S8C6, A0A251S8F4, A0A251S967, A0A251SCN9, A0A251SFF4, TBL8, A0A251SHH4, A0A251SIL5, A0A251SZH8, A0A251T063, A0A251T1R7, A0A251T3V7, UREA, TBL2, PBP1, A0A251TG63, A0A251TJ61, A0A251TMK7, A0A251TMS3, A0A251TPN3, A0A251TPS1, A0A251TPZ8, A0A251TRP4, A0A251U262, A0A251U2A4, YLS7, UREG, A0A251UDU1, A0A251UFS4, TBL26, A0A251UI30, A0A251UJM4, A0A251UP23, A0A251UTN9, A0A251UUM8, A0A251V1H2, A0A251V4T0, A0A251V708, A0A251VB81, A0A251VC21, A0A251VCW1, A0A251VFI0, A0A251VLX6
Mixed, incl. Dynein complex, and Calcium-binding protein KIC/PBP1/KRP1: A0A251RKS6, A0A251RLL4, A0A251RM29, A0A251RMA0, A0A251RNA9, A0A251RT70, MEE11, ATROPGEF11, A0A251S1W3, TBL25, A0A251S8F4, A0A251S967, A0A251SCN9, A0A251SFF4, TBL8, A0A251SHH4, A0A251SIL5, A0A251SZH8, A0A251T1R7, A0A251T3V7, TBL2, A0A251TJ61, A0A251TMK7, A0A251TMS3, A0A251TPN3, A0A251TPS1, A0A251TPZ8, A0A251TRP4, A0A251U262, A0A251U2A4, YLS7, A0A251UDU1, A0A251UFS4, TBL26, A0A251UI30, A0A251UJM4, A0A251UP23, A0A251UTN9, A0A251UUM8, A0A251V4T0, A0A251V708, A0A251VB81, A0A251VC21, A0A251VCW1, A0A251VFI0
Mixed, incl. Dynein complex, and Calcium-binding protein KIC/PBP1/KRP1: A0A251RKS6, A0A251RLL4, A0A251RM29, A0A251RMA0, A0A251RNA9, ATROPGEF11, A0A251S1W3, TBL25, A0A251S8F4, A0A251S967, A0A251SCN9, A0A251SFF4, TBL8, A0A251SHH4, A0A251SIL5, A0A251SZH8, A0A251T1R7, A0A251T3V7, TBL2, A0A251TJ61, A0A251TMK7, A0A251TPN3, A0A251TPS1, A0A251TPZ8, A0A251TRP4, A0A251U262, A0A251U2A4, YLS7, A0A251UFS4, TBL26, A0A251UI30, A0A251UJM4, A0A251UP23, A0A251V4T0, A0A251V708, A0A251VB81, A0A251VC21, A0A251VCW1, A0A251VFI0
Dynein complex, and PMR5 N terminal Domain: A0A251RKS6, A0A251RLL4, A0A251RM29, A0A251RMA0, A0A251RNA9, ATROPGEF11, TBL25, A0A251SFF4, TBL8, A0A251SHH4, A0A251SIL5, A0A251SZH8, A0A251T1R7, A0A251T3V7, TBL2, A0A251TJ61, A0A251TMK7, A0A251TPS1, A0A251TPZ8, A0A251TRP4, A0A251U262, A0A251U2A4, YLS7, TBL26, A0A251UI30, A0A251UJM4, A0A251UP23, A0A251V4T0, A0A251V708, A0A251VB81, A0A251VC21, A0A251VCW1, A0A251VFI0
Dynein light chain type 1, and DnaJ central domain: A0A251RKS6, A0A251RLL4, A0A251RM29, A0A251RMA0, ATROPGEF11, TBL25, A0A251SFF4, TBL8, A0A251SZH8, A0A251T1R7, A0A251T3V7, TBL2, A0A251TJ61, A0A251TMK7, A0A251TPS1, A0A251TPZ8, A0A251TRP4, A0A251U262, A0A251U2A4, TBL26, A0A251UJM4, A0A251UP23, A0A251V4T0, A0A251VB81, A0A251VC21, A0A251VCW1, A0A251VFI0
Dynein light chain type 1, and DnaJ central domain: A0A251RLL4, A0A251RMA0, ATROPGEF11, TBL25, A0A251SFF4, TBL8, A0A251SZH8, A0A251T1R7, A0A251T3V7, A0A251TJ61, A0A251TMK7, A0A251TPZ8, A0A251TRP4, A0A251U262, A0A251U2A4, A0A251UJM4, A0A251V4T0, A0A251VB81, A0A251VC21, A0A251VCW1, A0A251VFI0
Dynein light chain type 1, and Establishment of spindle orientation: A0A251RLL4, A0A251RMA0, TBL8, A0A251TPZ8, A0A251TRP4, A0A251U262, A0A251U2A4, A0A251UJM4, A0A251V4T0, A0A251VB81, A0A251VCW1
Dynein, and Establishment of spindle orientation: A0A251RLL4, TBL8, A0A251TPZ8, A0A251U262, A0A251VCW1
Eukaryotic 43S preinitiation complex: EIF3B, A0A251TK50, EIF3C-2, A0A251U7I0, A0A251U9B0, EIF3G2, A0A251V290
Dynein, and DnaJ central domain: ATROPGEF11, A0A251SFF4, A0A251SZH8, A0A251T3V7, A0A251TMK7, A0A251VC21
Mixed, incl. EF-hand domain pair, and Flagellar calcium-binding protein calflagin: A0A251RT70, MEE11, A0A251TMS3, A0A251UDU1, A0A251UTN9, A0A251UUM8
Mixed, incl. Urease complex, and Flagellar calcium-binding protein calflagin: A0A251T063, UREA, PBP1, A0A251TG63, UREG, A0A251V1H2, A0A251VLX6
Mixed, incl. Myosin, and Rab subfamily of small GTPases: A0A251RMP2, A0A251RN57, AtRABA1f, A0A251RSH7, A0A251RSN9, A0A251RTH5, WOX9, A0A251RY47, A0A251S0A2, A0A251S2D8, A0A251S2Q2, POLC7, AtRABA5a, A0A251S4E7, A0A251S4V6, A0A251S6C9, A0A251S6S3, A0A251S9I3, A0A251SA70, ATRABA4D, A0A251SCZ6, A0A251SFD4, ATECI1, A0A251SMG0, A0A251SRY8, A0A251SSA7, A0A251SST0, A0A251STV8, A0A251T0U0, A0A251T427, A0A251T4F4, XIE, A0A251TA27, A0A251TAT3, A0A251TAW0, A0A251TBR0, XIA, A0A251TJC3, A0A251TLI9, A0A251TQV2, A0A251TYS5, A0A251U2L7, A0A251U4D5, AtRABA6a, A0A251U5E3, A0A251U8R9, RB2BV, A0A251U9M2, A0A251UA35, A0A251UCY5, A0A251UN14, VIIIB, A0A251V053, A0A251V0Q7, A0A251V3J0, IBR10, A0A251VMC9, A0A251VN80, RLGP1, MYA2
Mixed, incl. Myosin, and Rab subfamily of small GTPases: A0A251RN57, AtRABA1f, A0A251RSH7, A0A251RSN9, A0A251RTH5, WOX9, A0A251RY47, A0A251S0A2, A0A251S2D8, A0A251S2Q2, POLC7, A0A251S4E7, A0A251S4V6, A0A251S6C9, A0A251S6S3, A0A251SA70, ATRABA4D, A0A251SCZ6, A0A251SFD4, ATECI1, A0A251SRY8, A0A251SSA7, A0A251SST0, A0A251STV8, A0A251T0U0, A0A251T427, A0A251T4F4, XIE, A0A251TA27, A0A251TAT3, A0A251TAW0, A0A251TBR0, XIA, A0A251TJC3, A0A251TLI9, A0A251TQV2, A0A251U2L7, A0A251U4D5, AtRABA6a, A0A251U5E3, A0A251U8R9, RB2BV, A0A251U9M2, A0A251UA35, A0A251UCY5, A0A251UN14, VIIIB, A0A251V053, A0A251V0Q7, A0A251V3J0, IBR10, A0A251VN80, RLGP1, MYA2
Mixed, incl. Myosin, and Rab subfamily of small GTPases: AtRABA1f, A0A251RTH5, WOX9, A0A251S0A2, A0A251S2D8, POLC7, A0A251S4E7, A0A251S4V6, A0A251S6C9, A0A251S6S3, A0A251SA70, ATRABA4D, A0A251SCZ6, A0A251SFD4, ATECI1, A0A251SRY8, A0A251SSA7, A0A251SST0, A0A251STV8, A0A251T0U0, A0A251T427, A0A251T4F4, XIE, A0A251TA27, A0A251TAT3, A0A251TAW0, A0A251TBR0, XIA, A0A251TJC3, A0A251TLI9, A0A251TQV2, A0A251U2L7, A0A251U4D5, AtRABA6a, A0A251U5E3, A0A251U8R9, RB2BV, A0A251U9M2, A0A251UA35, A0A251UCY5, A0A251UN14, VIIIB, A0A251V053, A0A251V0Q7, IBR10, A0A251VN80, RLGP1, MYA2
Mixed, incl. Myosin, and WUSCHEL-related homeobox 8/9-like: AtRABA1f, A0A251RTH5, WOX9, A0A251S0A2, A0A251S4E7, A0A251S4V6, A0A251S6C9, A0A251SA70, ATRABA4D, A0A251SCZ6, A0A251SRY8, A0A251SSA7, A0A251SST0, A0A251STV8, A0A251T0U0, A0A251T427, A0A251T4F4, A0A251TA27, A0A251TAT3, A0A251TAW0, A0A251TBR0, A0A251TQV2, A0A251U2L7, A0A251U4D5, AtRABA6a, A0A251U5E3, A0A251U8R9, RB2BV, A0A251U9M2, A0A251UA35, A0A251UN14, A0A251VN80, RLGP1
Mixed, incl. Myosin, and WUSCHEL-related homeobox 8/9-like: A0A251RTH5, A0A251S0A2, A0A251S4V6, A0A251S6C9, A0A251SA70, A0A251SCZ6, A0A251SRY8, A0A251SSA7, A0A251SST0, A0A251T427, A0A251T4F4, A0A251TA27, A0A251TAT3, A0A251TAW0, A0A251TBR0, A0A251U2L7, AtRABA6a, A0A251U5E3, A0A251UA35, A0A251UN14, RLGP1
Myosin, and WUSCHEL-related homeobox 8/9-like: A0A251RTH5, A0A251S0A2, A0A251S6C9, A0A251SA70, A0A251SCZ6, A0A251SRY8, A0A251SST0, A0A251TA27, A0A251TAT3, A0A251TAW0, A0A251TBR0, A0A251U2L7, A0A251U5E3, A0A251UA35, A0A251UN14
Myosin, and WUSCHEL-related homeobox 8/9-like: A0A251RTH5, A0A251S0A2, A0A251SCZ6, A0A251SRY8, A0A251SST0, A0A251TA27, A0A251TAT3, A0A251TAW0, A0A251TBR0, A0A251U2L7
Myosin. Large ATPases.: A0A251RTH5, A0A251SRY8, A0A251TA27, A0A251TAT3, A0A251TBR0
Mixed, incl. Myosin. Large ATPases., and WUSCHEL-related homeobox 8/9-like: AtRABA1f, WOX9, A0A251S4E7, ATRABA4D, A0A251STV8, A0A251T0U0, A0A251TQV2, A0A251U4D5, A0A251U8R9, RB2BV, A0A251U9M2, A0A251VN80
Myosin, N-terminal, SH3-like, and Rab subfamily of small GTPases: A0A251S4E7, ATRABA4D, A0A251TQV2, A0A251U8R9, RB2BV, A0A251U9M2, A0A251VN80
Mixed, incl. WUSCHEL-related homeobox 8/9-like, and Plant myosin class VIII, motor domain: AtRABA1f, WOX9, A0A251STV8, A0A251T0U0, A0A251U4D5
Mixed, incl. Plant myosin, class XI, motor domain, and Enoyl-CoA hydratase/isomerase: A0A251S2D8, POLC7, A0A251S6S3, ATECI1, XIE, XIA, A0A251TJC3, A0A251UCY5, VIIIB, A0A251V0Q7, IBR10, MYA2
Enoyl-CoA hydratase/isomerase, and Myosin. Large ATPases.: ATECI1, XIA, A0A251UCY5, VIIIB, A0A251V0Q7, IBR10
Mixed, incl. Chromatin SPT2, and Plant myosin class VIII, motor domain: A0A251RN57, A0A251RSH7, A0A251RSN9, A0A251RY47, A0A251S2Q2, A0A251V3J0
Mixed, incl. EF-hand domain, and The DIL domain has no known function.: A0A251SEY9, A0A251SZ73, A0A251TWU3, A0A251U1U5, A0A251UGD1, A0A251VLH3
Mixed, incl. EF-hand domain, and PAS-associated, C-terminal: PLP, A0A251T5I6, A0A251U788, A0A251UKC5, A0A251UMF1, A0A251V0F3, A0A251VG15, A0A251VQ72
EF-hand, calcium binding motif: A0A251RNT7, A0A251RQ14, A0A251RW77, A0A251RWB7, A0A251RWS8, ALLB3, A0A251RZF4, CAST, A0A251SAA9, A0A251SAW8, POLC3, A0A251SI83, A0A251SM18, A0A251SMU2, A0A251SQ50, A0A251SVH3, A0A251SZB3, A0A251T4A7, CML18, A0A251TBM4, A0A251TJY8, A0A251TK43, A0A251TSK5, A0A251TVN4, CML41, A0A251TZH2, A0A251U0Z7, A0A251U859, A0A251UDV2, CML38, A0A251UHQ9, A0A251UPK1, MSS3, A0A251VED9, A0A251VEV2, A0A251VIP5, A0A251VKD0, A0A251VLN3, TCH2, A0A251VPK7, A0A251VT75
EF-hand, calcium binding motif: A0A251RNT7, A0A251RQ14, A0A251RW77, A0A251RWB7, A0A251RWS8, ALLB3, A0A251RZF4, CAST, A0A251SAA9, A0A251SAW8, POLC3, A0A251SI83, A0A251SMU2, A0A251SQ50, A0A251SVH3, A0A251SZB3, A0A251T4A7, CML18, A0A251TBM4, A0A251TJY8, A0A251TK43, A0A251TSK5, A0A251TVN4, CML41, A0A251TZH2, A0A251U0Z7, A0A251U859, A0A251UDV2, CML38, A0A251UHQ9, A0A251UPK1, A0A251VED9, A0A251VKD0, A0A251VLN3, TCH2, A0A251VPK7
